Galactose metabolism in Gardnerella kenyensis
Subsystem of 2026100.4 (emmamglass/bacterialvaginosis_interactions), a genome-scale metabolic model of Gardnerella kenyensis. It holds 4 reactions and 6 genes.
The model file names no subsystems; reactions are grouped by the subsystem or pathway that their identifiers have in BiGG, VMH, KEGG or MetaCyc, so a group may be only a fragment of its pathway.
The model names genes by KEGG entries, such as bbp:BBPR_0482. These are probably homologs, not this organism's own genes.

1. Lactose galactohydrolase (rxn35560_c), EC 3.2.1.108
   beta-Lactose + H2O ⇌ beta D-Galactose + ALPHA-D-GLUCOSE  (cytosol)
   Genes: bbp:BBPR_0482

2. Sucrose Alpha-Glucohydrolase (rxn33488_c), EC 3.2.1.10, 3.2.1.20, 3.2.1.26
   Sucrose + H2O ⇌ D-Fructose + ALPHA-D-GLUCOSE  (cytosol)
   Genes: gva:HMPREF0424_1332 or gwc:GWCH70_0704

3. 4-epimerase (rxn38829_c), EC 5.1.3.2
   UDP-glucose ⇌ UDP-galactose  (cytosol)
   Genes: gva:HMPREF0424_1119

4. UDP-D-galactopyranose furanomutase (rxn00358_c), EC 5.4.99.9
   UDP-galactose ⇌ UDP-D-galacto-1,4-furanose  (cytosol)
   Genes: lacy:A4V08_23345 or gva:HMPREF0424_1179

Genes: bbp:BBPR_0482, gva:HMPREF0424_1119, lacy:A4V08_23345, gva:HMPREF0424_1179, gva:HMPREF0424_1332, gwc:GWCH70_0704